AMP biosynthesis via de novo pathway in Caballeronia concitans

Class: Purine metabolism. Proteins placed by automatic annotation (unreviewed entries).

Sub-pathway: AMP from IMP
Step 1 of 2: adenylosuccinate synthase (EC 6.3.4.4). Genes: purA (AWB72_05176, A0A658R4U1)
  IMP + L-aspartate + GTP = N(6)-(1,2-dicarboxyethyl)-AMP + GDP + phosphate + 2 H(+) [RHEA:15753]
Step 2 of 2: adenylosuccinate lyase (EC 4.3.2.2). Genes: AWB72_03982 (A0A658R129)
  N(6)-(1,2-dicarboxyethyl)-AMP = fumarate + AMP [RHEA:16853]
  (2S)-2-[5-amino-1-(5-phospho-beta-D-ribosyl)imidazole-4-carboxamido]succinate = 5-amino-1-(5-phospho-beta-D-ribosyl)imidazole-4-carboxamide + fumarate [RHEA:23920]
